Pyridoxine 5'-phosphate biosynthesis in Mesorhizobium prunaredense

Class: Cofactor biosynthesis. Proteins placed by automatic annotation (unreviewed entries).

Sub-pathway: pyridoxine 5'-phosphate from D-erythrose 4-phosphate
Step 5 of 5: pyridoxine 5'-phosphate synthase (EC 2.6.99.2). Genes: pdxJ (BQ8794_70495, A0A1R3VI24)
  3-amino-2-oxopropyl phosphate + 1-deoxy-D-xylulose 5-phosphate = pyridoxine 5'-phosphate + phosphate + 2 H2O + H(+) [RHEA:15265]
